EMBL GEMs Actinopolyspora xinjiangensis DSM 46732: Alternate Carbon Metabolism
Organism: Actinopolyspora xinjiangensis DSM 46732
71 reactions and 77 genes.
The model file names no subsystems; reactions are grouped by the subsystem or pathway that their identifiers have in BiGG, VMH, KEGG or MetaCyc, so a group may be only a fragment of its pathway.

1. S-Propane-1,2-diol facilitated transport
   (S)-Propane-1,2-diol [extracellular space] <-> (S)-Propane-1,2-diol [cytosol]
   Genes: WP_092596155.1

2. Acetate-CoA ligase (ADP-forming), EC 6.2.1.13
   ATP + Coenzyme A + Propionate (n-C3:0) -> ADP + Phosphate + Propanoyl-CoA  (cytosol)
   Genes: WP_092604131.1

3. N-acetylmuramate 6-phosphate hydrolase, EC 4.2.1.126
   N-acetylmuramate 6-phosphate + H2O -> N-Acetyl-D-glucosamine 6-phosphate + D-Lactate  (cytosol)
   Genes: WP_092604428.1

4. N-acetylglucosamine-6-phosphate deacetylase, EC 3.5.1.25
   N-Acetyl-D-glucosamine 6-phosphate + H2O -> Acetate + D-Glucosamine 6-phosphate  (cytosol)
   Genes: WP_092602867.1

5. N-acetylmannosamine 6-phosphate epimerase, EC 5.1.3.9
   N-Acetyl-D-mannosamine 6-phosphate <-> N-Acetyl-D-glucosamine 6-phosphate  (cytosol)

6. Adenosine hydrolase, EC 3.2.2.8
   Adenosine + H2O -> Adenine + D-Ribose  (cytosol)
   Genes: WP_092604672.1

7. Ribokinase, EC 2.7.1.15
   ATP + D-Ribose -> ADP + H+ + Alpha-D-Ribose 5-phosphate  (cytosol)
   Genes: WP_092598033.1 or WP_092599273.1 or WP_092603321.1

8. Alcohol dehydrogenase (glycerol), EC 1.1.1.72
   D-Glyceraldehyde + H+ + Nicotinamide adenine dinucleotide - reduced <-> Glycerol + Nicotinamide adenine dinucleotide  (cytosol)
   Genes: WP_092601293.1

9. Glycerol kinase, EC 2.7.1.30
   ATP + Glycerol -> ADP + Glycerol 3-phosphate + H+  (cytosol)
   Genes: WP_092596124.1

10. Aldehyde dehydrogenase (butanal, NAD)
   Butanal + H2O + Nicotinamide adenine dinucleotide -> Butyrate (n-C4:0) + 2 H+ + Nicotinamide adenine dinucleotide - reduced  (cytosol)
   Genes: WP_092597816.1

11. Butyraldehyde:ferredoxin oxidoreductase
   Butanal + H2O + Ferredoxin (oxidized form 4:2) <-> Butyrate (n-C4:0) + 3 H+ + Ferredoxin (reduced form 4:2)  (cytosol)

12. 3-methyl-2-oxopentanoate dehydrogenase (ferredoxin)
   (S)-3-Methyl-2-oxopentanoate + Coenzyme A + Ferredoxin (oxidized form 4:2) <-> CO2 + H+ + 2-Methylbutanoyl-CoA + Ferredoxin (reduced form 4:2)  (cytosol)

13. Allantoate amidohydrolase, EC 3.5.3.9
   Allantoate + 2 H+ + 2 H2O -> CO2 + 2 Ammonium + (-)-Ureidoglycolate  (cytosol)
   Genes: WP_092601933.1

14. N-acetyl-D-mannosamine kinase, EC 2.7.1.60
   N-Acetyl-D-mannosamine + ATP -> N-Acetyl-D-mannosamine 6-phosphate + ADP + H+  (cytosol)

15. L-fucose isomerase, EC 5.3.1.3
   D Arabinose <-> D-Ribulose  (cytosol)

16. Arginine deiminase, EC 3.5.3.6
   L-Arginine + H2O -> L-Citrulline + Ammonium  (cytosol)
   Genes: WP_092603535.1 or WP_092604094.1

17. 3,5-cyclic-nucleotide phosphodiesterase
   H2O + Cyclic diguanosine monophosphate -> H+ + 5-Phosphoguanylyl(3->5)guanosine  (cytosol)
   Genes: WP_092596540.1 or WP_092599614.1 or WP_092601955.1 or WP_092602461.1

18. Cytidine hydrolase, EC 3.2.2.8
   Cytidine + H2O -> Cytosine + D-Ribose  (cytosol)
   Genes: WP_092604672.1

19. 2-dehydro-3-deoxygluconokinase, EC 2.7.1.45
   2-Dehydro-3-deoxy-D-gluconate + ATP -> 2-Dehydro-3-deoxy-D-gluconate 6-phosphate + ADP + H+  (cytosol)
   Genes: WP_092596229.1

20. Deoxyribokinase, EC 2.7.1.15
   ATP + Deoxyribose -> 2-Deoxy-D-ribose 5-phosphate + ADP + H+  (cytosol)
   Genes: WP_092603321.1

21. Deoxyribose-phosphate aldolase, EC 4.1.2.4
   2-Deoxy-D-ribose 5-phosphate -> Acetaldehyde + Glyceraldehyde 3-phosphate  (cytosol)
   Genes: WP_092597818.1

22. Aldehyde dehydrogenase (acetaldehyde, NAD), EC 1.2.1.5
   Acetaldehyde + H2O + Nicotinamide adenine dinucleotide -> Acetate + 2 H+ + Nicotinamide adenine dinucleotide - reduced  (cytosol)
   Genes: WP_092597813.1 or WP_092597816.1 or WP_092602007.1 or WP_092604070.1

23. Phosphopentomutase 2 (deoxyribose), EC 5.4.2.7
   2-Deoxy-D-ribose 1-phosphate <-> 2-Deoxy-D-ribose 5-phosphate  (cytosol)

24. D(-)-tartrate dehydratase, EC 4.2.1.81
   D-tartrate -> H2O + Oxaloacetate  (cytosol)
   Genes: WP_092599297.1

25. Formyl-CoA Transferase, EC 2.8.3.16
   Formyl-CoA + Oxalate <-> Formate + Oxalyl-CoA  (cytosol)
   Genes: WP_092604329.1

26. A-galactosidase (melibiose), EC 3.2.1.22
   H2O + Melibiose -> D-Galactose + D-Glucose  (cytosol)
   Genes: WP_092599770.1

27. Galactokinase, EC 2.7.1.6
   ATP + D-Galactose <-> ADP + Alpha-D-Galactose 1-phosphate + H+  (cytosol)
   Genes: WP_092600701.1

28. UDPglucose--hexose-1-phosphate uridylyltransferase, EC 2.7.7.12
   Alpha-D-Galactose 1-phosphate + UDPglucose <-> D-Glucose 1-phosphate + UDPgalactose  (cytosol)
   Genes: WP_092596266.1

29. Phosphoglucomutase, EC 5.4.2.5
   D-Glucose 1-phosphate <-> D-Glucose 6-phosphate  (cytosol)
   Genes: WP_092604385.1 or WP_092604512.1

30. Alpha,alpha-trehalose-phosphate synthase (UDP-forming), EC 2.4.1.15
   D-Glucose 6-phosphate + UDPglucose -> H+ + Alpha,alpha'-Trehalose 6-phosphate + UDP  (cytosol)
   Genes: WP_092596995.1

31. Trehalose-phosphatase, EC 3.1.3.12
   H2O + Alpha,alpha'-Trehalose 6-phosphate -> Phosphate + Trehalose  (cytosol)
   Genes: WP_092597327.1

32. Maltose trehalose isomerase, EC 5.4.99.16
   Trehalose <-> Maltose  (cytosol)

33. UDPglucose 4-epimerase, EC 5.1.3.2
   UDPglucose <-> UDPgalactose  (cytosol)
   Genes: WP_092600456.1 or WP_092600699.1 or WP_092602236.1 or WP_092603401.1 or WP_092604033.1

34. Xylose isomerase, EC 5.3.1.5
   D-Glucose <-> D-Fructose  (cytosol)
   Genes: WP_092599785.1

35. Hexokinase (D-fructose:ATP), EC 2.7.1.4
   ATP + D-Fructose -> ADP + D-Fructose 6-phosphate + H+  (cytosol)
   Genes: WP_092596596.1

36. Mannose-6-phosphate isomerase, EC 5.3.1.8
   D-Mannose 6-phosphate <-> D-Fructose 6-phosphate  (cytosol)
   Genes: WP_092595923.1

37. Hydroxypyruvate isomerase, EC 5.3.1.22
   Hydroxypyruvate <-> 2-Hydroxy-3-oxopropanoate  (cytosol)
   Genes: WP_092597547.1

38. Tartronate semialdehyde reductase, EC 1.1.1.60
   2-Hydroxy-3-oxopropanoate + H+ + Nicotinamide adenine dinucleotide - reduced <-> (R)-Glycerate + Nicotinamide adenine dinucleotide  (cytosol)
   Genes: WP_092597550.1

39. Hydroxypyruvate reductase (NADH), EC 1.1.1.81
   H+ + Hydroxypyruvate + Nicotinamide adenine dinucleotide - reduced -> (R)-Glycerate + Nicotinamide adenine dinucleotide  (cytosol)
   Genes: WP_092598975.1 or WP_092600822.1 or WP_092600929.1

40. Ketoinositol reductase
   Myo-Inositol + Nicotinamide adenine dinucleotide phosphate <-> H+ + Nicotinamide adenine dinucleotide phosphate - reduced + 2-Inosose  (cytosol)
   Genes: WP_092598900.1

41. B-galactosidase, EC 3.2.1.23
   H2O + Lactose -> D-Galactose + D-Glucose  (cytosol)
   Genes: WP_092598341.1 or WP_092598533.1

42. B-galactosidase, EC 3.2.1.23
   H2O + Lactose -> D-Galactose + D-Glucose  (periplasm)
   Genes: WP_092598533.1

43. 2-methylcitrate dehydratase, EC 4.2.1.79
   2-Methylcitrate -> Cis-2-Methylaconitate + H2O  (cytosol)

44. 2-methylisocitrate dehydratase, EC 4.2.1.99
   Cis-2-Methylaconitate + H2O <-> Methylisocitrate  (cytosol)
   Genes: WP_092604239.1

45. Maltodextrin glucosidase (maltoheptaose), EC 3.2.1.20
   H2O + Maltoheptaose -> D-Glucose + Maltohexaose  (cytosol)
   Genes: WP_092599770.1

46. Maltodextrin glucosidase (maltohexaose), EC 3.2.1.20
   H2O + Maltohexaose -> D-Glucose + Maltopentaose  (cytosol)
   Genes: WP_092599770.1

47. Maltodextrin glucosidase (maltopentaose), EC 3.2.1.74
   H2O + Maltopentaose -> D-Glucose + Maltotetraose  (cytosol)
   Genes: WP_092599770.1

48. Maltodextrin glucosidase (maltotetraose)
   H2O + Maltotetraose -> D-Glucose + Maltotriose  (cytosol)
   Genes: WP_092599770.1

49. Maltodextrin glucosidase (maltotriose), EC 3.2.1.20
   H2O + Maltotriose -> D-Glucose + Maltose  (cytosol)
   Genes: WP_092599770.1

50. Methylmalonyl-CoA mutase, EC 5.4.99.2
   Succinyl-CoA -> (R)-Methylmalonyl-CoA  (cytosol)
   Genes: WP_092599851.1 and WP_092599854.1

51. Methylmalonyl-CoA epimerase, EC 5.1.99.1
   (R)-Methylmalonyl-CoA <-> (S)-Methylmalonyl-CoA  (cytosol)
   Genes: WP_092601717.1 or WP_092602045.1

52. Phenylacetate-CoA ligase, EC 6.2.1.30
   ATP + Coenzyme A + Phenylacetic acid -> AMP + Phenylacetyl-CoA + Diphosphate  (cytosol)
   Genes: WP_092602549.1

53. Ring 1,2-phenylacetyl-CoA epoxidase (NADPH)
   H+ + Nicotinamide adenine dinucleotide phosphate - reduced + O2 + Phenylacetyl-CoA -> H2O + Nicotinamide adenine dinucleotide phosphate + Ring 1,2-epoxyphenylacetyl-CoA  (cytosol)
   Genes: WP_043571333.1 and WP_092602541.1 and WP_092602543.1 and WP_092602545.1 and WP_092602895.1

54. Ring 1,2-epoxyphenylacetyl-CoA isomerase (oxepin-CoA forming)
   Ring 1,2-epoxyphenylacetyl-CoA <-> 2-oxepin-2(3H)-ylideneacetyl-CoA  (cytosol)
   Genes: WP_092598283.1

55. Oxepin-CoA hydrolase/ 3-oxo-5,6-dehydrosuberyl-CoA semialdehyde dehydrogenase (NADP+)
   2-oxepin-2(3H)-ylideneacetyl-CoA + 2 H2O + Nicotinamide adenine dinucleotide phosphate -> 3-oxo-5,6-dehydrosuberyl-CoA + 2 H+ + Nicotinamide adenine dinucleotide phosphate - reduced  (cytosol)
   Genes: WP_092602547.1

56. 3-oxo-5,6-dehydrosuberyl-CoA thiolase, EC 2.3.1.223
   3-oxo-5,6-dehydrosuberyl-CoA + Coenzyme A -> 2,3-dehydroadipyl-CoA + Acetyl-CoA  (cytosol)
   Genes: WP_092598283.1 and WP_092604001.1

57. 2,3-dehydroadipyl-CoA hydratase, EC 4.2.1.17
   2,3-dehydroadipyl-CoA + H2O <-> (3S)-3-Hydroxyadipyl-CoA  (cytosol)
   Genes: WP_092600751.1

58. 3-hydroxyadipyl-CoA dehydrogenase (NAD+), EC 1.1.1.35
   (3S)-3-Hydroxyadipyl-CoA + Nicotinamide adenine dinucleotide <-> H+ + Nicotinamide adenine dinucleotide - reduced + 3-Oxoadipyl-CoA  (cytosol)

59. Phosphoglycolate phosphatase, EC 3.1.3.18
   2-Phosphoglycolate + H2O -> Glycolate + Phosphate  (cytosol)
   Genes: WP_092600396.1 or WP_092604385.1

60. Glycolate oxidase
   Glycolate + Ubiquinone-8 -> Glyoxylate + Ubiquinol-8  (cytosol)
   Genes: WP_092597502.1 or (WP_092601833.1 and WP_092601835.1 and WP_092601837.1)

61. Glycolate oxidase
   Glycolate + Menaquinone 8 -> Glyoxylate + Menaquinol 8  (cytosol)
   Genes: WP_092597502.1 or (WP_092601833.1 and WP_092601835.1 and WP_092601837.1)

62. Glycolate oxidase
   2-Demethylmenaquinone 8 + Glycolate -> 2-Demethylmenaquinol 8 + Glyoxylate  (cytosol)
   Genes: WP_092597502.1 or (WP_092601833.1 and WP_092601835.1 and WP_092601837.1)

63. Phosphomannomutase, EC 5.4.2.8
   D-Mannose 1-phosphate <-> D-Mannose 6-phosphate  (cytosol)
   Genes: WP_092595931.1 or WP_092596182.1 or WP_092597478.1

64. Mannose 6-phosphate phosphatase
   H2O + D-Mannose 6-phosphate -> D-Mannose + Phosphate  (cytosol)
   Genes: WP_092604191.1

65. L-rhamnose isomerase, EC 5.3.1.14
   L-Rhamnose <-> L-Rhamnulose  (cytosol)
   Genes: WP_092599154.1

66. Rhamnulokinase, EC 2.7.1.5
   ATP + L-Rhamnulose -> ADP + H+ + L-Rhamnulose 1-phosphate  (cytosol)
   Genes: WP_092599160.1

67. Rhamnulose-1-phosphate aldolase, EC 4.1.2.19
   L-Rhamnulose 1-phosphate <-> Dihydroxyacetone phosphate + L-Lactaldehyde  (cytosol)

68. Lactaldehyde dehydrogenase, EC 1.2.1.22
   H2O + L-Lactaldehyde + Nicotinamide adenine dinucleotide -> 2 H+ + L-Lactate + Nicotinamide adenine dinucleotide - reduced  (cytosol)
   Genes: WP_092597813.1 or WP_092597816.1 or WP_092598066.1 or WP_092601293.1

69. Uridine hydrolase, EC 3.2.2.3
   H2O + Uridine -> D-Ribose + Uracil  (cytosol)
   Genes: WP_092604672.1

70. Xylose isomerase, EC 5.3.1.5
   D-Xylose <-> D-Xylulose  (cytosol)
   Genes: WP_092599785.1

71. Xylulokinase, EC 2.7.1.17
   ATP + D-Xylulose -> ADP + H+ + D-Xylulose 5-phosphate  (cytosol)
   Genes: WP_092599788.1 or WP_092604545.1